Fatty acid biosynthesis in Pseudoroseomonas cervicalis ATCC 49957

Class: Lipid metabolism. Proteins placed by automatic annotation (unreviewed entries).

Member: enoyl-[acyl-carrier-protein] reductase (NADH) (EC 1.3.1.9). Genes: fabI2 (HMPREF0731_1296, D5RJN6), fabI (HMPREF0731_1728, D5RKW8)
  a 2,3-saturated acyl-[ACP] + NAD(+) = a (2E)-enoyl-[ACP] + NADH + H(+) [RHEA:10240]
Member: beta-ketoacyl-[acyl-carrier-protein] synthase III (EC 2.3.1.180). Genes: fabH (HMPREF0731_2989, D5RPH8)
  malonyl-[ACP] + acetyl-CoA + H(+) = 3-oxobutanoyl-[ACP] + CO2 + CoA [RHEA:12080]
Member: 3-oxoacyl-[acyl-carrier-protein] reductase (EC 1.1.1.100). Genes: fabG (HMPREF0731_0527, D5RHG8)
  a (3R)-hydroxyacyl-[ACP] + NADP(+) = a 3-oxoacyl-[ACP] + NADPH + H(+) [RHEA:17397]
Member: beta-ketoacyl-[acyl-carrier-protein] synthase I (EC 2.3.1.41); beta-ketoacyl-[acyl-carrier-protein] synthase II (EC 2.3.1.179). Genes: fabF (HMPREF0731_0529, D5RHH0)
  a fatty acyl-[ACP] + malonyl-[ACP] + H(+) = a 3-oxoacyl-[ACP] + holo-[ACP] + CO2 [RHEA:22836]
  (9Z)-hexadecenoyl-[ACP] + malonyl-[ACP] + H(+) = 3-oxo-(11Z)-octadecenoyl-[ACP] + holo-[ACP] + CO2 [RHEA:55040]
Other members. Genes: HMPREF0731_0208 (D5RGJ9), acpP (HMPREF0731_0528, D5RHG9)
